Pathway: Peptidoglycan biosynthesis - Fervidibacillus halotolerans
KEGG pathway fhl00550
Organism: Fervidibacillus halotolerans (Prokaryotes > Bacteria > Bacilli > Fervidibacillus)
The steps and any description are KEGG's general ones. This genome's genes are matched to them by orthology.
Class: Metabolism > Glycan biosynthesis and metabolism

Peptidoglycan is a macromolecule made of long aminosugar strands cross-linked by short peptides. It forms the cell wall in bacteria surrounding the cytoplasmic membrane. The glycan strands are typically comprised of repeating N-acetylglucosamine (GlcNAc) and N-acetylmuramic acid (MurNAc) disaccharides. Each MurNAc is linked to a peptide of three to five amino acid residues. Disaccharide subunits are first assembled on the cytoplasmic side of the bacterial membrane on a polyisoprenoid anchor (lipid I and II). Polymerization of disaccharide subunits by transglycosylases and cross-linking of glycan strands by transpeptidases occur on the other side of the membrane. Bacterial cell wall biosynthesis inhibitors form a major class of antibiotics.

Reactions
- UDP-N-acetyl-alpha-D-glucosamine => UDP-N-acetyl-3-(1-carboxyvinyl)-D-glucosamine. Phosphoenolpyruvate + UDP-N-acetyl-alpha-D-glucosamine <=> UDP-N-acetyl-3-(1-carboxyvinyl)-D-glucosamine + Orthophosphate (R00660, EC 2.5.1.7). Catalysed by UDP-N-acetylglucosamine 1-carboxyvinyltransferase: murA (OE105_11370), OE105_11570.
- UDP-N-acetyl-3-(1-carboxyvinyl)-D-glucosamine => UDP-N-acetylmuramate. UDP-N-acetylmuramate + NAD+ <=> UDP-N-acetyl-3-(1-carboxyvinyl)-D-glucosamine + NADH + H+ (R03191, EC 1.3.1.98). Catalysed by UDP-N-acetylmuramate dehydrogenase: murB (OE105_13485).
- UDP-N-acetylmuramate => UDP-N-acetylmuramoyl-L-alanine. ATP + UDP-N-acetylmuramate + L-Alanine <=> ADP + Orthophosphate + UDP-N-acetylmuramoyl-L-alanine (R03193, EC 6.3.2.8). Catalysed by UDP-N-acetylmuramate--alanine ligase: murC (OE105_08930).
- UDP-N-acetylmuramoyl-L-alanine => UDP-N-acetylmuramoyl-L-alanyl-D-glutamate. ATP + UDP-N-acetylmuramoyl-L-alanine + D-Glutamate <=> ADP + Orthophosphate + UDP-N-acetylmuramoyl-L-alanyl-D-glutamate (R02783, EC 6.3.2.9). Catalysed by UDP-N-acetylmuramoylalanine--D-glutamate ligase: murD (OE105_06170).
- UDP-N-acetylmuramoyl-L-alanyl-gamma-D-glutamyl-L-lysine + D-Alanyl-D-alanine => UDPMurNAc(oyl-L-Ala-D-gamma-Glu-L-Lys-D-Ala-D-Ala). ATP + UDP-N-acetylmuramoyl-L-alanyl-gamma-D-glutamyl-L-lysine + D-Alanyl-D-alanine <=> ADP + Orthophosphate + UDPMurNAc(oyl-L-Ala-D-gamma-Glu-L-Lys-D-Ala-D-Ala) (R04573, EC 6.3.2.10). Catalysed by UDP-N-acetylmuramoyl-tripeptide--D-alanyl-D-alanine ligase: OE105_13710.
- UDPMurNAc(oyl-L-Ala-D-gamma-Glu-L-Lys-D-Ala-D-Ala) + di-trans,poly-cis-Undecaprenyl phosphate => MurAc(oyl-L-Ala-D-gamma-Glu-L-Lys-D-Ala-D-Ala)-diphospho-undecaprenol. UDPMurNAc(oyl-L-Ala-D-gamma-Glu-L-Lys-D-Ala-D-Ala) + di-trans,poly-cis-Undecaprenyl phosphate <=> UMP + MurAc(oyl-L-Ala-D-gamma-Glu-L-Lys-D-Ala-D-Ala)-diphospho-undecaprenol (R05629, EC 2.7.8.13). Catalysed by phospho-N-acetylmuramoyl-pentapeptide-transferase: mraY (OE105_06175).
- MurAc(oyl-L-Ala-D-gamma-Glu-L-Lys-D-Ala-D-Ala)-diphospho-undecaprenol => Undecaprenyl-diphospho-N-acetylmuramoyl-(N-acetylglucosamine)-L-alanyl-gamma-D-glutamyl-L-lysyl-D-alanyl-D-alanine. MurAc(oyl-L-Ala-D-gamma-Glu-L-Lys-D-Ala-D-Ala)-diphospho-undecaprenol + UDP-N-acetyl-alpha-D-glucosamine <=> Undecaprenyl-diphospho-N-acetylmuramoyl-(N-acetylglucosamine)-L-alanyl-gamma-D-glutamyl-L-lysyl-D-alanyl-D-alanine + UDP (R05662, EC 2.4.1.227). Catalysed by UDP-N-acetylglucosamine--N-acetylmuramyl-(pentapeptide) pyrophosphoryl-undecaprenol N-acetylglucosamine transferase: murG (OE105_06160).
- UDP-N-acetylmuramoyl-L-alanyl-D-glutamate => UDP-N-acetylmuramoyl-L-alanyl-gamma-D-glutamyl-meso-2,6-diaminopimelate. ATP + UDP-N-acetylmuramoyl-L-alanyl-D-glutamate + meso-2,6-Diaminoheptanedioate <=> ADP + Orthophosphate + UDP-N-acetylmuramoyl-L-alanyl-gamma-D-glutamyl-meso-2,6-diaminopimelate (R02788, EC 6.3.2.13). Catalysed by UDP-N-acetylmuramoyl-L-alanyl-D-glutamate--2,6-diaminopimelate ligase: OE105_06185.
- UDP-N-acetylmuramoyl-L-alanyl-gamma-D-glutamyl-meso-2,6-diaminopimelate + D-Alanyl-D-alanine => UDP-N-acetylmuramoyl-L-alanyl-D-glutamyl-6-carboxy-L-lysyl-D-alanyl-D-alanine. ATP + UDP-N-acetylmuramoyl-L-alanyl-gamma-D-glutamyl-meso-2,6-diaminopimelate + D-Alanyl-D-alanine <=> ADP + Orthophosphate + UDP-N-acetylmuramoyl-L-alanyl-D-glutamyl-6-carboxy-L-lysyl-D-alanyl-D-alanine (R04617, EC 6.3.2.10). Catalysed by UDP-N-acetylmuramoyl-tripeptide--D-alanyl-D-alanine ligase: OE105_13710.
- UDP-N-acetylmuramoyl-L-alanyl-D-glutamyl-6-carboxy-L-lysyl-D-alanyl-D-alanine + di-trans,poly-cis-Undecaprenyl phosphate => Undecaprenyl-diphospho-N-acetylmuramoyl-L-alanyl-D-glutamyl-meso-2,6-diaminopimeloyl-D-alanyl-D-alanine. UDP-N-acetylmuramoyl-L-alanyl-D-glutamyl-6-carboxy-L-lysyl-D-alanyl-D-alanine + di-trans,poly-cis-Undecaprenyl phosphate <=> UMP + Undecaprenyl-diphospho-N-acetylmuramoyl-L-alanyl-D-glutamyl-meso-2,6-diaminopimeloyl-D-alanyl-D-alanine (R05630, EC 2.7.8.13). Catalysed by phospho-N-acetylmuramoyl-pentapeptide-transferase: mraY.
- Undecaprenyl-diphospho-N-acetylmuramoyl-L-alanyl-D-glutamyl-meso-2,6-diaminopimeloyl-D-alanyl-D-alanine => Undecaprenyl-diphospho-N-acetylmuramoyl-(N-acetylglucosamine)-L-alanyl-D-glutamyl-meso-2,6-diaminopimeloyl-D-alanyl-D-alanine. Undecaprenyl-diphospho-N-acetylmuramoyl-L-alanyl-D-glutamyl-meso-2,6-diaminopimeloyl-D-alanyl-D-alanine + UDP-N-acetyl-alpha-D-glucosamine <=> Undecaprenyl-diphospho-N-acetylmuramoyl-(N-acetylglucosamine)-L-alanyl-D-glutamyl-meso-2,6-diaminopimeloyl-D-alanyl-D-alanine + UDP (R05032, EC 2.4.1.227). Catalysed by UDP-N-acetylglucosamine--N-acetylmuramyl-(pentapeptide) pyrophosphoryl-undecaprenol N-acetylglucosamine transferase: murG.
- UDP-N-acetyl-3-(1-carboxyvinyl)-D-glucosamine => UDP-N-acetylmuramate. UDP-N-acetylmuramate + NADP+ <=> UDP-N-acetyl-3-(1-carboxyvinyl)-D-glucosamine + NADPH + H+ (R03192, EC 1.3.1.98). Catalysed by UDP-N-acetylmuramate dehydrogenase: murB.
- D-Alanine <=> D-Alanyl-D-alanine. ATP + 2 D-Alanine <=> ADP + Orthophosphate + D-Alanyl-D-alanine (R01150, EC 6.3.2.4). Catalysed by D-alanine-D-alanine ligase: OE105_13705.
- di-trans,poly-cis-Undecaprenol => di-trans,poly-cis-Undecaprenyl phosphate. ATP + di-trans,poly-cis-Undecaprenol <=> ADP + di-trans,poly-cis-Undecaprenyl phosphate (R05626, EC 2.7.1.66). Catalysed by undecaprenol kinase: OE105_07580.
- trans,trans-Farnesyl diphosphate => di-trans,poly-cis-Undecaprenyl diphosphate. trans,trans-Farnesyl diphosphate + 8 Isopentenyl diphosphate <=> di-trans,poly-cis-Undecaprenyl diphosphate + 8 Diphosphate (R06447, EC 2.5.1.31). Catalysed by undecaprenyl diphosphate synthase: OE105_05575.
- di-trans,poly-cis-Undecaprenyl diphosphate => di-trans,poly-cis-Undecaprenyl phosphate. di-trans,poly-cis-Undecaprenyl diphosphate + H2O <=> di-trans,poly-cis-Undecaprenyl phosphate + Orthophosphate (R05627, EC 3.6.1.27). Catalysed by undecaprenyl-diphosphatase: OE105_05080.

Other genes on the map
- OE105_06415: PBP1A family penicillin-binding protein [K05366; EC 2.4.99.28, 3.4.16.4]
- OE105_11650: PBP1A family penicillin-binding protein [K21464; EC 2.4.99.28, 3.4.16.4]
- OE105_06195: penicillin-binding protein [K08724]
- OE105_06190: stage V sporulation protein D [K08384]
- OE105_07435: penicillin-binding protein 2 [K21465]
- OE105_06820: D-alanyl-D-alanine carboxypeptidase [K07258; EC 3.4.16.4]
- OE105_06885: D-alanyl-D-alanine carboxypeptidase [K07258; EC 3.4.16.4]
- OE105_12205: D-alanyl-D-alanine carboxypeptidase [K07258; EC 3.4.16.4]
- OE105_13440: D-alanyl-D-alanine carboxypeptidase [K07258; EC 3.4.16.4]
- OE105_03975: M15 family metallopeptidase [K07260; EC 3.4.17.14]
- OE105_10340: M15 family metallopeptidase [K07260; EC 3.4.17.14]
- OE105_08860: penicillin-binding protein [K03693]

Compounds on the reference map, across all species
UDP-N-acetyl-alpha-D-glucosamine; D-Alanine; trans,trans-Farnesyl diphosphate; UDP-N-acetylmuramoyl-L-alanyl-D-glutamate; D-Alanyl-D-alanine; UDP-N-acetylmuramate; UDP-N-acetylmuramoyl-L-alanine; di-trans,poly-cis-Undecaprenyl diphosphate; UDP-N-acetyl-3-(1-carboxyvinyl)-D-glucosamine; UDPMurNAc(oyl-L-Ala-D-gamma-Glu-L-Lys-D-Ala-D-Ala); MurAc(oyl-L-Ala-D-gamma-Glu-L-Lys-D-Ala-D-Ala)-diphospho-undecaprenol; UDP-N-acetylmuramoyl-L-alanyl-gamma-D-glutamyl-meso-2,6-diaminopimelate; UDP-N-acetylmuramoyl-L-alanyl-D-glutamyl-6-carboxy-L-lysyl-D-alanyl-D-alanine; UDP-N-acetylmuramoyl-L-alanyl-gamma-D-glutamyl-L-lysine; Undecaprenyl-diphospho-N-acetylmuramoyl-(N-acetylglucosamine)-L-alanyl-gamma-D-glutamyl-L-lysyl-D-alanyl-D-alanine; Undecaprenyl-diphospho-N-acetylmuramoyl-(N-acetylglucosamine)-L-alanyl-D-isoglutaminyl-L-lysyl-D-alanyl-D-alanine; Undecaprenyl-diphospho-N-acetylmuramoyl-(N-acetylglucosamine)-L-alanyl-D-isoglutaminyl-L-lysyl-(glycyl)5-D-alanyl-D-alanine; Crosslinked peptidoglycan; Undecaprenyl-diphospho-N-acetylmuramoyl-L-alanyl-D-glutamyl-meso-2,6-diaminopimeloyl-D-alanyl-D-alanine; Undecaprenyl-diphospho-N-acetylmuramoyl-(N-acetylglucosamine)-L-alanyl-D-glutamyl-meso-2,6-diaminopimeloyl-D-alanyl-D-alanine; Undecaprenyl-diphospho-N-acetylmuramoyl-(N-acetylglucosamine)-L-alanyl-D-isoglutaminyl-L-lysyl-(glycyl)-D-alanyl-D-alanine; Undecaprenyl-diphospho-N-acetylmuramoyl-(N-acetylglucosamine)-L-alanyl-D-isoglutaminyl-L-lysyl-(glycyl)3-D-alanyl-D-alanine; Undecaprenyl-diphospho-N-acetylmuramoyl-(N-acetylglucosamine)-L-alanyl-gamma-D-glutamyl-L-lysyl-(L-alanyl-L-alanyl)-D-alanyl-D-alanine; Undecaprenyl-diphospho-N-acetylmuramoyl-(N-acetylglucosamine)-L-alanyl-gamma-D-glutamyl-L-lysyl-(L-alanyl)-D-alanyl-D-alanine; di-trans,poly-cis-Undecaprenyl phosphate; di-trans,poly-cis-Undecaprenol; UDP-N-acetyl-alpha-D-muramoyl-L-alanyl-L-glutamate

Related pathways
- D-Amino acid metabolism; Amino sugar and nucleotide sugar metabolism; Terpenoid backbone biosynthesis
